# Vamp7
Organism: Rattus norvegicus (translated from human by orthology)
Evidence: text mining, prediction, high-throughput screens or automatic expansion of pathway diagrams; not curated as such by hand
Identifier: Q9JHW5
Protein name: Vesicle-associated membrane protein 7

Text-mined or predicted regulation:
Mbd2 induces transcription of Vamp7 [ExTRI; PMID 17133344]
Transcription factors without a cited paper, each regulates transcription of Vamp7: Foxp1 [PAZAR, DoRothEA confidence D]